Ascorbate and aldarate metabolism in Klebsiella michiganensis MGH87
Subsystem of AGORA2 Klebsiella michiganensis MGH87, a genome-scale metabolic model of Klebsiella michiganensis MGH87, version 2.01. It holds 6 reactions and 4 genes.
Reactions are grouped by the subsystem they have in other AGORA2 strains.

- L-ascorbate-6-phosphate + H2O → 3-keto-L-gulonate-6-phosphate + H+ in the cytoplasm. L-ascorbate 6-phosphate lactonase (EC 3.1.1.-), encoded by Klebsiella_michiganensis_MGH87__.RAST.CDS.4616. MetaNetX MNXR68413.
- D-Galactarate → 5-Dehydro-4-deoxy-D-glucarate + H2O in the cytoplasm. galactarate dehydratase (EC 4.2.1.42), encoded by Klebsiella_michiganensis_MGH87__.RAST.CDS.3404. MetaNetX MNXR2498.
- 5-Dehydro-4-deoxy-D-glucarate → 2-Hydroxy-3-oxopropanoate + Pyruvate in the cytoplasm. 5-dehydro-4-deoxyglucarate aldolase (EC 4.1.2.20), encoded by Klebsiella_michiganensis_MGH87__.RAST.CDS.3402. MetaNetX MNXR2674.
- 2-Hydroxy-3-oxopropanoate + Pyruvate ⇌ 2-Dehydro-3-deoxy-D-glucarate in the cytoplasm. 2-dehydro-3-deoxyglucarate aldolase (EC 4.1.2.20), encoded by Klebsiella_michiganensis_MGH87__.RAST.CDS.3402. MetaNetX MNXR6097.
- D-glucarate(2-) → 5-Dehydro-4-deoxy-D-glucarate + H2O in the cytoplasm. glucarate dehydratase (EC 4.2.1.40), encoded by Klebsiella_michiganensis_MGH87__.RAST.CDS.2804. MetaNetX MNXR2675.
- D-glucarate(2-) → 2-Dehydro-3-deoxy-D-glucarate + H2O in the cytoplasm. D-glucarate hydro-lyase (EC 4.2.1.40), encoded by Klebsiella_michiganensis_MGH87__.RAST.CDS.2804. MetaNetX MNXR17798.

Genes: Klebsiella_michiganensis_MGH87__.RAST.CDS.3402, Klebsiella_michiganensis_MGH87__.RAST.CDS.4616, Klebsiella_michiganensis_MGH87__.RAST.CDS.3404, Klebsiella_michiganensis_MGH87__.RAST.CDS.2804